Urea degradation in Pacificitalea manganoxidans

Class: Nitrogen metabolism. Proteins placed by automatic annotation (unreviewed entries).

Sub-pathway: CO(2) and NH(3) from urea (urease route)
Step 1 of 1: urease (EC 3.5.1.5). Genes: ureC (CBW24_05155, A0A291LXT2), ureA (CBW24_09175, A0A291LZK2), ureB (CBW24_09170, A0A291M0B5)
  urea + 2 H2O + H(+) = hydrogencarbonate + 2 NH4(+) [RHEA:20557]
